One subsystem of EMBL GEMs Treponema porcinum ATCC BAA 908, a genome-scale metabolic model of Treponema porcinum ATCC BAA 908: 27 reactions and 7 genes.
The model file names no subsystems; reactions are grouped by the subsystem or pathway that their identifiers have in BiGG, VMH, KEGG or MetaCyc, so a group may be only a fragment of its pathway.

reaction | equation | compartment | EC | gene rule | PMID
3-cis-2-trans-enoyl-CoA isomerase | Tetradecenoyl-CoA (n-C14:1CoA) ⇌ Trans-Tetradec-2-enoyl-CoA | cytosol | 5.3.3.8 | B5D55_RS07540 | -
3-cis-2-trans-enoyl-CoA isomerase | Hexadecenoyl-CoA (n-C16:1CoA) ⇌ Trans-Hexadec-2-enoyl-CoA | cytosol | 5.3.3.8 | B5D55_RS07540 | -
3-hydroxyacyl-CoA dehydratase (3-hydroxyhexadecanoyl-CoA) | (S)-3-Hydroxyhexadecanoyl-CoA ⇌ H2O + Trans-Hexadec-2-enoyl-CoA | cytosol | 4.2.1.74 | - | -
3-cis-2-trans-enoyl-CoA isomerase | Octadecenoyl-CoA (n-C18:1CoA) ⇌ Trans-Octadec-2-enoyl-CoA | cytosol | 5.3.3.8 | B5D55_RS07540 | -
3-hydroxyacyl-CoA dehydratase (3-hydroxyoctadecanoyl-CoA) | (S)-3-Hydroxyoctadecanoyl-CoA ⇌ H2O + Trans-Octadec-2-enoyl-CoA | cytosol | 4.2.1.134 | - | -
3-hydroxyacyl-CoA dehydrogenase (3-oxohexadecanoyl-CoA) | (S)-3-Hydroxyhexadecanoyl-CoA + NAD+ → 3-Oxohexadecanoyl-CoA + H+ + NADH | cytosol | 1.1.1.35 | B5D55_RS07540 | -
Acetyl-CoA C-acyltransferase (tetradecanoyl-CoA) (r) | Acetyl-CoA + Tetradecanoyl-CoA (n-C14:0CoA) ⇌ 3-Oxohexadecanoyl-CoA + CoA | cytosol | 2.3.1.9 | - | -
3-hydroxyacyl-CoA dehydrogenase (3-oxooctadecanoyl-CoA) | (S)-3-Hydroxyoctadecanoyl-CoA + NAD+ → 3-Oxooctadecanoyl-CoA + H+ + NADH | cytosol | 1.1.1.35 | B5D55_RS07540 | -
Acetyl-CoA acyltransferase (hexadecanoyl-CoA), (r) | 3-Oxooctadecanoyl-CoA + CoA ⇌ Acetyl-CoA + Palmitoyl-CoA (n-C16:0CoA) | cytosol | - | - | -
Acetyl-CoA carboxylase | Acetyl-CoA + ATP + Bicarbonate → ADP + H+ + Malonyl-CoA + Phosphate | cytosol | 6.4.1.2 | - | -
Malonyl-CoA-ACP transacylase | Acyl carrier protein + Malonyl-CoA ⇌ CoA + Malonyl-[acyl-carrier protein] | cytosol | 2.3.1.86 | B5D55_RS10165 or (acpP and B5D55_RS10165) | -
Fatty acid biosynthesis (n-C16:0) | Acetoacetyl-ACP + 20 H+ + 6 Malonyl-[acyl-carrier protein] + 14 NADPH → 6 Acyl carrier protein + 6 CO2 + 7 H2O + 14 NADP+ + Palmitoyl-ACP (n-C16:0ACP) | cytosol | - | - | -
Acetyl-CoA ACP transacylase | Acyl carrier protein + Acetyl-CoA ⇌ Acetyl-ACP + CoA | cytosol | 2.3.1.86 | fabF or B5D55_RS10565 or B5D55_RS10580 | -
Beta-ketoacyl-ACP synthase | Acetyl-ACP + H+ + Malonyl-[acyl-carrier protein] → Acyl carrier protein + Acetoacetyl-ACP + CO2 | cytosol | 2.3.1.86 | fabF or fabF or B5D55_RS10565 or B5D55_RS10580 | -
Beta-ketoacyl-ACP synthase (2) | Acetyl-CoA + H+ + Malonyl-[acyl-carrier protein] → Acetoacetyl-ACP + CO2 + CoA | cytosol | 2.3.1.180 | fabF or B5D55_RS10565 | -
3-hydroxy-myristoyl-ACP synthesis | Dodecanoyl-ACP (n-C12:0ACP) + 2 H+ + Malonyl-[acyl-carrier protein] + NADPH → (R)-3-Hydroxytetradecanoyl-[acyl-carrier protein] + Acyl carrier protein + CO2 + NADP+ | cytosol | - | fabF and fabG | -
Malonyl-ACP decarboxylase | H+ + Malonyl-[acyl-carrier protein] → Acetyl-ACP + CO2 | cytosol | 4.1.1.87 | fabF or B5D55_RS10565 or B5D55_RS10580 | -
3-hydroxyacyl-CoA dehydrogenase (acetoacetyl-CoA) | Acetoacetyl-CoA + H+ + NADH ⇌ (S)-3-Hydroxybutanoyl-CoA + NAD+ | cytosol | 1.1.1.35 | - | -
3-hydroxyacyl-CoA dehydrogenase (acetoacetyl-CoA) | (S)-3-Hydroxybutanoyl-CoA + NAD+ → Acetoacetyl-CoA + H+ + NADH | cytosol | 1.1.1.35 | B5D55_RS07540 | -
3-hydroxyacyl-CoA dehydrogenase (3-oxohexanoyl-CoA) | 3-Oxohexanoyl-CoA + H+ + NADH ⇌ (S)-3-Hydroxyhexanoyl-CoA + NAD+ | cytosol | 1.1.1.35 | - | -
3-hydroxyacyl-CoA dehydrogenase (3-oxohexanoyl-CoA) | (S)-3-Hydroxyhexanoyl-CoA + NAD+ → 3-Oxohexanoyl-CoA + H+ + NADH | cytosol | 1.1.1.35 | B5D55_RS07540 | -
3-hydroxyacyl-CoA dehydrogenase (3-oxooctanoyl-CoA) | 3-Oxooctanoyl-CoA + H+ + NADH ⇌ (S)-3-Hydroxyoctanoyl-CoA + NAD+ | cytosol | 1.1.1.35 | - | -
3-hydroxyacyl-CoA dehydrogenase (3-oxooctanoyl-CoA) | (S)-3-Hydroxyoctanoyl-CoA + NAD+ → 3-Oxooctanoyl-CoA + H+ + NADH | cytosol | 1.1.1.35 | B5D55_RS07540 | -
3-hydroxyacyl-CoA dehydrogenase (3-oxodecanoyl-CoA) | 3-Oxodecanoyl-CoA + H+ + NADH ⇌ (S)-3-Hydroxydecanoyl-CoA + NAD+ | cytosol | 1.1.1.35 | - | -
3-hydroxyacyl-CoA dehydrogenase (3-oxodecanoyl-CoA) | (S)-3-Hydroxydecanoyl-CoA + NAD+ → 3-Oxodecanoyl-CoA + H+ + NADH | cytosol | 1.1.1.35 | B5D55_RS07540 | -
3-hydroxyacyl-CoA dehydrogenase (3-oxododecanoyl-CoA) | 3-Oxododecanoyl-CoA + H+ + NADH ⇌ (S)-3-Hydroxydodecanoyl-CoA + NAD+ | cytosol | 1.1.1.35 | - | -
3-hydroxyacyl-CoA dehydrogenase (3-oxododecanoyl-CoA) | (S)-3-Hydroxydodecanoyl-CoA + NAD+ → 3-Oxododecanoyl-CoA + H+ + NADH | cytosol | 1.1.1.35 | B5D55_RS07540 | -

Subsystem: Membrane Lipid Metabolism